# Penicillin and cephalosporin biosynthesis - Xanthomonas arboricola
KEGG pathway xar00311
Organism: Xanthomonas arboricola (Prokaryotes > Bacteria > other Gammaproteobacteria > Xanthomonas)
Derived from the reference map by orthology, which does not show that the pathway is active here.
Class: Metabolism > Biosynthesis of other secondary metabolites

Penicillins (Penams) and cephalosporins (cephems) are beta-lactam antibiotics containing 6-aminopenicillanate (6-APA) and 7-aminocephalosporanate (7-ACA) nuclei, respectively. 6-APA and 7-ACA are key intermediates for a variety of semisynthetic penicillin and cephalosporin derivatives. Penicillins are produced only by fungi, while cephalosporins (including cephamycins) are produced by fungi and bacteria. Both antibiotics are synthesized from L-2-aminoadipate, L-cysteine and L-valine through a common pathway. It starts with the condensation of these three amino acids by the non-ribosomal peptide synthetase to form the tripeptide delta-(L-2-aminoadipyl)-L-cysteinyl-D-valine (ACV). The linear ACV tripeptide is then converted to bicyclic isopenicillin N by isopenicillin N synthase, in which the beta-lactam ring is formed. Isopenicillin N is the branch point of penicillin and cephalosporin pathways.

Reactions:
* Penicillin => 6-Aminopenicillanate. Penicillin + H2O <=> Carboxylate + 6-Aminopenicillanate (R02170, EC 3.5.1.11). Catalysed by penicillin G amidase: XB05_02180.
* Penicillin => Penicilloic acid. Penicillin + H2O <=> Penicilloic acid (R06363, EC 3.5.2.6). Catalysed by beta-lactamase class A: XB05_10515.
